One subsystem of EMBL GEMs Marivita hallyeonensis DSM 29431, a genome-scale metabolic model of Marivita hallyeonensis DSM 29431: 5 reactions and 8 genes.
The model file names no subsystems; reactions are grouped by the subsystem or pathway that their identifiers have in BiGG, VMH, KEGG or MetaCyc, so a group may be only a fragment of its pathway.

1. Glycerol-3-phosphate dehydrogenase (FAD), EC 1.1.99.5
   Flavin adenine dinucleotide oxidized + Glycerol 3-phosphate → Dihydroxyacetone phosphate + Flavin adenine dinucleotide reduced  (cytosol)
   Genes: WP_072777206.1

2. Gamma-hydroxybutyrate dehydrogenase (NADPH), EC 1.1.1.-, 1.1.1.
   H+ + Nicotinamide adenine dinucleotide phosphate - reduced + Succinic semialdehyde ⇌ Gamma-hydroxybutyrate + Nicotinamide adenine dinucleotide phosphate  (cytosol)
   Genes: WP_072776693.1

3. Inositol 2-dehydrogenase, EC 1.1.1.18
   Myo-Inositol + Nicotinamide adenine dinucleotide → H+ + Nicotinamide adenine dinucleotide - reduced + 2-Inosose  (cytosol)
   Genes: WP_072777254.1 or WP_072780130.1

4. 3-oxoacid CoA-transferase (Succinyl-CoA: acetoacetate), EC 2.8.3.5
   Acetoacetate + Succinyl-CoA → Acetoacetyl-CoA + Succinate  (cytosol)
   Genes: WP_072779214.1 or WP_072779216.1 or (WP_072776970.1 and WP_072779216.1) or (WP_072779214.1 and WP_072779216.1)

5. Pyruvate,phosphate dikinase., EC 2.7.9.1
   ATP + Phosphate + Pyruvate → AMP + H+ + Phosphoenolpyruvate + Diphosphate  (cytosol)
   Genes: WP_072779350.1

Genes: WP_072777206.1, WP_072776693.1, WP_072777254.1, WP_072780130.1, WP_072779214.1, WP_072779216.1, WP_072776970.1, WP_072779350.1

Subsystem: Central Metabolism